A KEGG organism pathway
Organism: Trematomus bernacchii (emerald rockcod) (Eukaryotes > Animals > Fishes > other Teleostei)
Projected from a reference pathway through KEGG orthologs, so not all of it need apply to this organism.

Genes
117499346: complement factor H-like [K04007]
117470526: CD276 antigen [K05413]
cxadr (117468689): coxsackievirus and adenovirus receptor [K06788]
vsig8b (117473177): coxsackievirus and adenovirus receptor [K06788]
117478756: coxsackievirus and adenovirus receptor [K06788]

The pathway described above: Virion - Adenovirus - Trematomus bernacchii (emerald rockcod)
KEGG pathway tben03267
Class: Genetic Information Processing > Information processing in viruses
